Organism: Quercus lobata
Source: MapMan bin assignment (PLAZA 5.0)

Genes assigned to this bin (5):
LOC115959584 LOC115960481 QL09p048654 QL09p053457 QL09p053462

MapMan bin: Protein modification > lipidation > glycophosphatidylinositol (GPI) anchor addition > GPI transamidase complex > component PIG-T
Identifier: 18.3.4.2.3
Parent bin: Protein modification > lipidation > glycophosphatidylinositol (GPI) anchor addition > GPI transamidase complex
